# Integrated stress response (ISR) signaling pathway - Corynebacterium hansenii
KEGG pathway chan04156
Organism: Corynebacterium hansenii (Prokaryotes > Bacteria > Actinomycetota > Corynebacterium)
Derived from the reference map by orthology, which does not show that the pathway is active here.
Class: Cellular Processes > Cell growth and death

[Genes]
  dnaK4 (CHAN_12930): molecular chaperone DnaK [K04043]
  groL1 (CHAN_02220): 60 kDa chaperonin 1 [K04077; EC 5.6.1.7]
  groL2 (CHAN_12485): 60 kDa chaperonin 1 [K04077; EC 5.6.1.7]
